# Cell wall organisation > sporopollenin > biosynthesis > long-chain fatty acid hydroxylase (CYP704B)

Organism: Physcomitrium patens
Source: MapMan bin assignment (MapMan store resource 542)

Genes assigned to this bin (4):
- pp3c17_22820v3.1
- pp3c14_23760v3.1
- pp3c2_9340v3.1
- pp3c14_23761v3.1

Identifier: 21.8.1.8
Parent bin: Cell wall organisation > sporopollenin > biosynthesis
